Organism: Oryzomicrobium terrae. Proteins placed by automatic annotation (unreviewed entries).

Sub-pathway: heme O from protoheme
Step 1 of 1: heme o synthase (EC 2.5.1.141). Genes: cyoE (OTERR_03660, A0A5C1E4L3)
  heme b + (2E,6E)-farnesyl diphosphate + H2O = Fe(II)-heme o + diphosphate [RHEA:28070]

Pathway: heme O biosynthesis (porphyrin-containing compound metabolism) in Oryzomicrobium terrae.
